Upstream protein: Ces2h
Organism: Rattus norvegicus (translated from human by orthology)
Modification: phosphorylation
Evidence: text mining, prediction, high-throughput screens or automatic expansion of pathway diagrams; not curated as such by hand; the effect may be indirect

Proteins and sites reported downstream:
1. Irs1: Ser302 [REACH; PMID 28099843]